Organism: Lotus japonicus
Source: MapMan bin assignment (PLAZA 5.0)

Genes assigned to this bin (1):
- Lj2g0009416

MapMan bin: Lipid metabolism > sphingolipid biosynthesis > sphingoid long-chain base kinase
Identifier: 5.4.8
Parent bin: Lipid metabolism > sphingolipid biosynthesis
